Organism: Hymenobacter jeollabukensis. Proteins placed by automatic annotation (unreviewed entries).

Member: mannonate dehydratase (EC 4.2.1.8). Genes: uxuA (FDY95_09110, A0A5R8WTB2), uxuA (FDY95_03925, A0A5R8WXQ1)
  D-mannonate = 2-dehydro-3-deoxy-D-gluconate + H2O [RHEA:20097]
Member: glucuronate isomerase (EC 5.3.1.12). Genes: uxaC (FDY95_10550, A0A5R8WQN9)
  aldehydo-D-galacturonate = keto-D-tagaturonate [RHEA:27702]
  D-glucuronate = D-fructuronate [RHEA:13049]

Pathway: pentose and glucuronate interconversion (carbohydrate metabolism) in Hymenobacter jeollabukensis.
